RNA biosynthesis > transcriptional regulation > AP2/ERF  transcription factor superfamily > transcription factor (DREB)
Triticum turgidum, MapMan bin assignment (PLAZA 5.0)

Identifier: 15.5.7.2
Parent bin: RNA biosynthesis > transcriptional regulation > AP2/ERF  transcription factor superfamily

Genes assigned to this bin (47):
DRF1, TRITD1Av1G122990, TRITD1Av1G141260, TRITD1Bv1G115530, TRITD1Bv1G134580, TRITD1Bv1G135100, TRITD1Bv1G152290, TRITD1Bv1G217090, TRITD2Av1G190040, TRITD2Av1G222610, TRITD2Av1G244320, TRITD2Av1G244330, TRITD2Av1G244340, TRITD2Av1G271190, TRITD2Av1G275800, TRITD2Bv1G155770, TRITD2Bv1G184650, TRITD2Bv1G197670, TRITD2Bv1G204850, TRITD2Bv1G204910, TRITD2Bv1G204970, TRITD2Bv1G239750, TRITD3Av1G029860, TRITD3Bv1G034470, TRITD3Bv1G223740,
TRITD4Av1G012060, TRITD4Av1G168570, TRITD4Bv1G030990, TRITD5Av1G138050, TRITD5Bv1G117930, TRITD5Bv1G180570, TRITD5Bv1G198860, TRITD6Av1G151810, TRITD6Av1G159910, TRITD6Av1G159990, TRITD6Av1G164080, TRITD6Av1G187040, TRITD6Bv1G137740, TRITD6Bv1G145950, TRITD6Bv1G145990, TRITD6Bv1G146020, TRITD6Bv1G149630, TRITD6Bv1G175790, TRITD7Av1G058510, TRITD7Av1G190990, TRITD7Bv1G035400, TRITD7Bv1G153040
